Organism: Suhomyces tanzawaensis NRRL Y-17324. Proteins placed by automatic annotation (unreviewed entries).

Sub-pathway: (S)-malate from isocitrate
Step 2 of 2: malate synthase (EC 2.3.3.9). Genes: CANTADRAFT_54184 (A0A1E4SEK2)
  glyoxylate + acetyl-CoA + H2O = (S)-malate + CoA + H(+) [RHEA:18181]

Pathway: glyoxylate cycle (carbohydrate metabolism) in Suhomyces tanzawaensis NRRL Y-17324.
